A KEGG organism pathway
Organism: Collinsella aerofaciens (Prokaryotes > Bacteria > Actinomycetota > Collinsella)
Derived from the reference map by orthology, which does not show that the pathway is active here.

[Reactions]
- L-Tyrosine => L-Tyrosyl-tRNA(Tyr). ATP + L-Tyrosine + tRNA(Tyr) <=> AMP + Diphosphate + L-Tyrosyl-tRNA(Tyr) (R02918, EC 6.1.1.1). Catalysed by tyrosyl-tRNA synthetase: CSV91_04925.
- L-Alanine => L-Alanyl-tRNA. ATP + L-Alanine + tRNA(Ala) <=> AMP + Diphosphate + L-Alanyl-tRNA (R03038, EC 6.1.1.7). Catalysed by alanyl-tRNA synthetase: CSV91_02485.
- L-Arginine => L-Arginyl-tRNA(Arg). ATP + L-Arginine + tRNA(Arg) <=> AMP + Diphosphate + L-Arginyl-tRNA(Arg) (R03646, EC 6.1.1.19). Catalysed by arginyl-tRNA synthetase: CSV91_03965.
- L-Asparagine => L-Asparaginyl-tRNA(Asn). ATP + L-Asparagine + tRNA(Asn) <=> AMP + Diphosphate + L-Asparaginyl-tRNA(Asn) (R03648, EC 6.1.1.22). Catalysed by asparaginyl-tRNA synthetase: CSV91_05395.
- L-Asparaginyl-tRNA(Asn) => L-Aspartyl-tRNA(Asn). L-Asparaginyl-tRNA(Asn) + L-Glutamate + Orthophosphate + ADP <=> L-Aspartyl-tRNA(Asn) + L-Glutamine + ATP + H2O (R04212, EC 6.3.5.6). Catalysed by aspartyl-tRNA(Asn)/glutamyl-tRNA(Gln) amidotransferase subunit A: CSV91_09560; aspartyl-tRNA(Asn)/glutamyl-tRNA(Gln) amidotransferase subunit B: CSV91_09565; aspartyl-tRNA(Asn)/glutamyl-tRNA(Gln) amidotransferase subunit C: gatC (CSV91_09555).
- L-Cysteine => L-Cysteinyl-tRNA(Cys). ATP + L-Cysteine + tRNA(Cys) <=> AMP + Diphosphate + L-Cysteinyl-tRNA(Cys) (R03650, EC 6.1.1.16). Catalysed by cysteinyl-tRNA synthetase: CSV91_05505.
- Glutaminyl-tRNA => L-Glutamyl-tRNA(Gln). Glutaminyl-tRNA + L-Glutamate + Orthophosphate + ADP <=> L-Glutamyl-tRNA(Gln) + L-Glutamine + ATP + H2O (R03905, EC 6.3.5.7). Catalysed by aspartyl-tRNA(Asn)/glutamyl-tRNA(Gln) amidotransferase subunit A: CSV91_09560; aspartyl-tRNA(Asn)/glutamyl-tRNA(Gln) amidotransferase subunit B: CSV91_09565; aspartyl-tRNA(Asn)/glutamyl-tRNA(Gln) amidotransferase subunit C: gatC.
- Glycine => Glycyl-tRNA(Gly). ATP + Glycine + tRNA(Gly) <=> AMP + Diphosphate + Glycyl-tRNA(Gly) (R03654, EC 6.1.1.14). Catalysed by glycyl-tRNA synthetase alpha chain: CSV91_03510; glycyl-tRNA synthetase beta chain: CSV91_03505.
- L-Histidine => L-Histidyl-tRNA(His). ATP + L-Histidine + tRNA(His) <=> AMP + Diphosphate + L-Histidyl-tRNA(His) (R03655, EC 6.1.1.21). Catalysed by histidyl-tRNA synthetase: CSV91_09275.
- L-Isoleucine => L-Isoleucyl-tRNA(Ile). ATP + L-Isoleucine + tRNA(Ile) <=> AMP + Diphosphate + L-Isoleucyl-tRNA(Ile) (R03656, EC 6.1.1.5). Catalysed by isoleucyl-tRNA synthetase: CSV91_02425.
- L-Leucine => L-Leucyl-tRNA. ATP + L-Leucine + tRNA(Leu) <=> AMP + Diphosphate + L-Leucyl-tRNA (R03657, EC 6.1.1.4). Catalysed by leucyl-tRNA synthetase: CSV91_02220.
- L-Lysine => L-Lysyl-tRNA. ATP + L-Lysine + tRNA(Lys) <=> AMP + Diphosphate + L-Lysyl-tRNA (R03658, EC 6.1.1.6). Catalysed by lysyl-tRNA synthetase, class II: lysS (CSV91_05560).
- L-Methionine => L-Methionyl-tRNA. ATP + L-Methionine + tRNA(Met) <=> AMP + Diphosphate + L-Methionyl-tRNA (R03659, EC 6.1.1.10). Catalysed by methionyl-tRNA synthetase: CSV91_04285, CSV91_09120.
- L-Methionyl-tRNA + 10-Formyltetrahydrofolate <=> Tetrahydrofolate + N-Formylmethionyl-tRNA (R03940, EC 2.1.2.9). Catalysed by methionyl-tRNA formyltransferase: CSV91_02775.
- L-Phenylalanine => L-Phenylalanyl-tRNA(Phe). ATP + L-Phenylalanine + tRNA(Phe) <=> AMP + Diphosphate + L-Phenylalanyl-tRNA(Phe) (R03660, EC 6.1.1.20). Catalysed by phenylalanyl-tRNA synthetase alpha chain: CSV91_08995; phenylalanyl-tRNA synthetase beta chain: CSV91_09000.
- L-Proline => L-Prolyl-tRNA(Pro). ATP + L-Proline + tRNA(Pro) <=> AMP + Diphosphate + L-Prolyl-tRNA(Pro) (R03661, EC 6.1.1.15). Catalysed by prolyl-tRNA synthetase: CSV91_03410.
- L-Serine => L-Seryl-tRNA(Ser). ATP + L-Serine + tRNA(Ser) <=> AMP + Diphosphate + L-Seryl-tRNA(Ser) (R03662, EC 6.1.1.11). Catalysed by seryl-tRNA synthetase: CSV91_09160.
- L-Threonine => L-Threonyl-tRNA(Thr). ATP + L-Threonine + tRNA(Thr) <=> AMP + Diphosphate + L-Threonyl-tRNA(Thr) (R03663, EC 6.1.1.3). Catalysed by threonyl-tRNA synthetase: CSV91_02030.
- L-Tryptophan => L-Tryptophanyl-tRNA(Trp). ATP + L-Tryptophan + tRNA(Trp) <=> AMP + Diphosphate + L-Tryptophanyl-tRNA(Trp) (R03664, EC 6.1.1.2). Catalysed by tryptophanyl-tRNA synthetase: trpS (CSV91_04020).
- L-Valine => L-Valyl-tRNA(Val). ATP + L-Valine + tRNA(Val) <=> AMP + Diphosphate + L-Valyl-tRNA(Val) (R03665, EC 6.1.1.9). Catalysed by valyl-tRNA synthetase: CSV91_01990.
- L-Aspartate => L-Aspartyl-tRNA(Asp). tRNA(Asp) + L-Aspartate + ATP <=> L-Aspartyl-tRNA(Asp) + Diphosphate + AMP (R05577, EC 6.1.1.12). Catalysed by aspartyl-tRNA synthetase: CSV91_09315.
- L-Serine => L-Seryl-tRNA(Sec). ATP + L-Serine + tRNA(Sec) <=> AMP + Diphosphate + L-Seryl-tRNA(Sec) (R08218, EC 6.1.1.11). Catalysed by seryl-tRNA synthetase: CSV91_09160.
- L-Seryl-tRNA(Sec) => L-Selenocysteinyl-tRNA(Sec). L-Seryl-tRNA(Sec) + Selenophosphoric acid <=> L-Selenocysteinyl-tRNA(Sec) + Orthophosphate (R08219, EC 2.9.1.1). Catalysed by L-seryl-tRNA(Ser) seleniumtransferase: CSV91_01935.

[Other genes on the map]
- CSV91_02835: tRNA-Ala [K14218]
- CSV91_02970: tRNA-Ala [K14218]
- CSV91_02980: tRNA-Ala [K14218]
- CSV91_04005: tRNA-Ala [K14218]
- CSV91_07660: tRNA-Ala [K14218]
- CSV91_08560: tRNA-Arg [K14219]
- CSV91_03635: tRNA-Arg [K14219]
- CSV91_09170: tRNA-Arg [K14219]
- CSV91_09175: tRNA-Arg [K14219]
- CSV91_09180: tRNA-Arg [K14219]
- CSV91_02275: tRNA-Asn [K14220]
- CSV91_02280: tRNA-Asn [K14220]
- CSV91_08710: tRNA-Asp [K14221]
- CSV91_00945: tRNA-Cys [K14222]
- CSV91_04755: tRNA-Gln [K14223]
- CSV91_09690: tRNA-Glu [K14224]
- CSV91_02590: tRNA-Glu [K14224]
- CSV91_02595: tRNA-Glu [K14224]
- CSV91_04750: tRNA-Glu [K14224]
- CSV91_01840: tRNA-Gly [K14225]
- CSV91_00940: tRNA-Gly [K14225]
- CSV91_00950: tRNA-Gly [K14225]
- CSV91_00960: tRNA-Gly [K14225]
- CSV91_07530: tRNA-Gly [K14225]
- CSV91_03935: tRNA-His [K14226]
- CSV91_07655: tRNA-Ile [K14227]
- CSV91_07665: tRNA-Ile [K14227]
- CSV91_06575: tRNA-Leu [K14228]
- CSV91_01970: tRNA-Leu [K14228]
- CSV91_09135: tRNA-Leu [K14228]
- CSV91_00925: tRNA-Leu [K14228]
- CSV91_03925: tRNA-Lys [K14229]
- CSV91_03930: tRNA-Lys [K14229]
- CSV91_07475: tRNA-Lys [K14229]
- CSV91_02975: tRNA-Met [K14230]
- CSV91_05475: tRNA-Met [K14230]
- CSV91_07995: tRNA-Met [K14230]
- CSV91_09105: tRNA-Phe [K14231]
- CSV91_01835: tRNA-Pro [K14232]
- CSV91_05575: tRNA-Pro [K14232]
- CSV91_03075: tRNA-Pro [K14232]
- CSV91_09190: tRNA-Ser [K14233]
- CSV91_07705: tRNA-Ser [K14233]
- CSV91_07700: tRNA-Ser [K14233]
- CSV91_07255: tRNA-Ser [K14233]
- CSV91_05490: tRNA-Thr [K14234]
- CSV91_06235: tRNA-Thr [K14234]
- CSV91_05480: tRNA-Thr [K14234]
- CSV91_05460: tRNA-Trp [K14235]
- CSV91_05485: tRNA-Tyr [K14236]
- CSV91_00965: tRNA-Val [K14237]
- CSV91_08970: tRNA-Val [K14237]
- CSV91_05625: tRNA-Val [K14237]
- CSV91_02960: tRNA-Val [K14237]

The pathway described above: Aminoacyl-tRNA biosynthesis - Collinsella aerofaciens
KEGG pathway caer00970
Class: Genetic Information Processing > Translation
